L-proline biosynthesis in Sphingomonas ginsenosidimutans

Class: Amino-acid biosynthesis. Proteins placed by automatic annotation (unreviewed entries).

Sub-pathway: L-glutamate 5-semialdehyde from L-glutamate
Step 1 of 2: glutamate 5-kinase (EC 2.7.2.11). Genes: proB (COA17_02915, A0A2A4HZW6)
  L-glutamate + ATP = L-glutamyl 5-phosphate + ADP [RHEA:14877]
Step 2 of 2: glutamate-5-semialdehyde dehydrogenase (EC 1.2.1.41). Genes: proA (COA17_00925, A0A2A4HYW2)
  L-glutamate 5-semialdehyde + phosphate + NADP(+) = L-glutamyl 5-phosphate + NADPH + H(+) [RHEA:19541]

Sub-pathway: L-proline from L-glutamate 5-semialdehyde
Step 1 of 1: pyrroline-5-carboxylate reductase (EC 1.5.1.2). Genes: proC (COA17_16825, A0A2A4HVN1)
  L-proline + NAD(+) = (S)-1-pyrroline-5-carboxylate + NADH + 2 H(+) [RHEA:14105]
  L-proline + NADP(+) = (S)-1-pyrroline-5-carboxylate + NADPH + 2 H(+) [RHEA:14109]
